DNA replication in Enterobius vermicularis

Class: Genetic information processing. Proteins placed by automatic annotation (unreviewed entries).

Member: ribonucleoside-diphosphate reductase (EC 1.17.4.1). Genes: EVEC_LOCUS864 (A0A0N4UUS2), EVEC_LOCUS9300 (A0A0N4VGK4)
  a 2'-deoxyribonucleoside 5'-diphosphate + [thioredoxin]-disulfide + H2O = a ribonucleoside 5'-diphosphate + [thioredoxin]-dithiol [RHEA:23252]
